Solute transport > porins > outer membrane porin (OEP23)
Marchantia polymorpha, MapMan bin assignment (MapMan store resource 538)

Identifier: 24.4.3
Parent bin: Solute transport > porins

Genes assigned to this bin (1):
- mapoly0027s0184
